2126346.6 (emmamglass/ProbioticsAndWomensHealth): Cysteine and methionine metabolism
Organism: Peterkaempfera bronchialis
32 reactions and 39 genes.
The model file names no subsystems; reactions are grouped by the subsystem or pathway that their identifiers have in BiGG, VMH, KEGG or MetaCyc, so a group may be only a fragment of its pathway.
Gene identifiers with a prefix, such as stri:C7M71_027185, appear to be sequence matches in KEGG and can belong to other species.

1. Homoserine O-Succinyltransferase, EC 2.3.1.46
   Succinyl-CoA + L-Homoserine → O-Succinyl-L-homoserine + CoA  (cytosol)
   Genes: stri:C7M71_027185

2. METBALT-RXN, EC 2.5.1.48, 4.3.1.-
   H2O + O-Succinyl-L-homoserine → NH3 + Succinate + H+ + 2-Oxobutyrate  (cytosol)
   Genes: stri:C7M71_019145

3. O-Succinylhomoserine (Thiol)-Lyase, EC 2.5.1.48, 4.2.99.9
   L-Cysteine + O-Succinyl-L-homoserine → (2R)-2-azaniumyl-4-{[(2R)-2-azaniumyl-2-carboxylatoethyl]sulfanyl}butanoate + Succinate + H+  (cytosol)
   Genes: stri:C7M71_019145

4. Beta-cystathionase, EC 4.4.1.8
   H2O + (2R)-2-azaniumyl-4-{[(2R)-2-azaniumyl-2-carboxylatoethyl]sulfanyl}butanoate → NH3 + Pyruvate + Homocysteine  (cytosol)
   Genes: stri:C7M71_003915

5. L-Cystine L-Cysteine-Lyase (Deaminating), EC 4.4.1.1, 4.4.1.8
   L-Cystine + H2O ⇌ Thiocysteine + NH3 + Pyruvate  (cytosol)
   Genes: stri:C7M71_003915

6. 3-Mercaptopyruvate:cyanide sulfurtransferase, EC 2.8.1.2
   Sulfite + Mercaptopyruvate ⇌ Pyruvate + H2S2O3  (cytosol)
   Genes: stri:C7M71_022880 or paut:Pdca_22760 or stri:C7M71_013470

7. O3-Acetyl-L-serine acetate-lyase (adding hydrogen sulfide), EC 2.5.1.47, 2.5.1.48
   H2S2O3 + O-Acetyl-L-serine ⇌ S-sulfocysteine + Acetate + H+  (cytosol)
   Genes: vbo:CKY39_26385 or sls:SLINC_1326

8. S-Adenosyl-L-methionine:L-homocysteine S-methyltransferase, EC 2.1.1.10
   S-Adenosyl-L-methionine + Homocysteine → S-Adenosyl-homocysteine + L-Methionine + H+  (cytosol)
   Genes: stri:C7M71_003190

9. ADENOSYLHOMOCYSTEINASE-RXN, EC 3.3.1.1
   H2O + S-Adenosyl-homocysteine ⇌ Homocysteine + Adenosine  (cytosol)
   Genes: stri:C7M71_011295 or stl:stu0293 or stri:C7M71_010555 or osp:Odosp_1429

10. 5-Methyltetrahydropteroyltriglutamate---Homocysteine S-Methyltransferase, EC 2.1.1.14
   5-Methyltetrahydropteroyltri-L-glutamate + Homocysteine → Tetrahydropteroyltri-L-glutamate + L-Methionine  (cytosol)
   Genes: stri:C7M71_029450 or gry:D7I44_01340

11. L-methionine:oxidized-thioredoxin S-oxidoreductase, EC 1.8.4.13, 1.8.4.14
   H2O + L-Methionine + trdox ⇌ L-Methionine S-oxide + trdrd  (cytosol)
   Genes: glo:Glov_2248

12. L-Methionine methanethiol-lyase (deaminating), EC 4.4.1.11
   H2O + L-Methionine → 2-Oxobutyrate + MTTL + NH3  (cytosol)
   Genes: stri:C7M71_026825

13. Methionine Adenosyltransferase, EC 2.5.1.6
   H2O + ATP + L-Methionine → Phosphate + PPi + S-Adenosyl-L-methionine + H+  (cytosol)
   Genes: stri:C7M71_028515

14. DNA (cytosine-5-)-methyltransferase, EC 2.1.1.37
   DNA cytosine + S-Adenosyl-L-methionine ⇌ DNA 5-methylcytosine + S-Adenosyl-homocysteine + H+  (cytosol)
   Genes: ank:AnaeK_3948

15. 5-Methyltetrahydrofolate:L-homocysteine S-methyltransferase, EC 2.1.1.13
   Homocysteine + 5-Methyltetrahydrofolate ⇌ L-Methionine + Tetrahydrofolate  (cytosol)
   Genes: stri:C7M71_027690

16. Acetyl-CoA:L-homoserine O-acetyltransferase, EC 2.3.1.31
   Acetyl-CoA + L-Homoserine → O-Acetyl-L-homoserine + CoA  (cytosol)
   Genes: stri:C7M71_027185

17. O-Acetyl-L-Homoserine Succinate-Lyase (Adding Cysteine), EC 2.5.1.48
   L-Cysteine + O-Acetyl-L-homoserine → Acetate + H+ + Cystathionine  (cytosol)
   Genes: stri:C7M71_019145

18. O-Acetyl-L-Homoserine:Hydrogen Sulfide S-(3-Amino-3-Carboxypropyl)Transferase, EC 2.5.1.49, 4.2.99.10
   H2S + O-Acetyl-L-homoserine → Acetate + Homocysteine  (cytosol)
   Genes: stri:C7M71_027190 or mgy:MGMSRv2__0393

19. (R)-2-hydroxyacid:NAD+ oxidoreductase, EC 1.1.1.272, 1.1.1.337
   (2R)-3-Sulfolactate + NAD ⇌ 3-Sulfopyruvate + NADH + H+  (cytosol)
   Genes: sle:sle_01170 or stri:C7M71_011355

20. L-Cysteate:2-oxoglutarate aminotransferase, EC 2.6.1.1
   2-Oxoglutarate + L-Cysteate ⇌ L-Glutamate + 3-Sulfopyruvate  (cytosol)
   Genes: stri:C7M71_012130

21. 3-Sulfino-L-Alanine:2-Oxoglutarate Aminotransferase, EC 2.6.1.1
   2-Oxoglutarate + 3-Sulfinoalanine ⇌ 3-Sulfinopyruvate + L-Glutamate  (cytosol)
   Genes: stri:C7M71_012130

22. CGT, EC 2.6.1.1, 2.6.1.3
   Mercaptopyruvate + L-Glutamate ⇌ 2-Oxoglutarate + L-Cysteine  (cytosol)
   Genes: stri:C7M71_012130

23. L-Cysteine Hydrogen-Sulfide-Lyase (Deaminating; Pyruvate-Forming), EC 4.1.99.1, 4.4.1.1, 4.4.1.28
   H2O + L-Cysteine → NH3 + Pyruvate + H+ + H2S  (cytosol)
   Genes: stri:C7M71_003915

24. Cysteine Synthase, EC 2.5.1.47, 2.5.1.65
   H2S + O-Acetyl-L-serine → Acetate + L-Cysteine  (cytosol)
   Genes: pfla:Pflav_073950 or stri:C7M71_003515

25. Cysteine Dioxygenase, EC 1.13.11.20
   O2 + L-Cysteine ⇌ H+ + 3-Sulfinoalanine  (cytosol)
   Genes: pof:GS400_07530

26. Serine Acetyltransferase, EC 2.3.1.30
   Acetyl-CoA + L-Serine ⇌ CoA + O-Acetyl-L-serine  (cytosol)
   Genes: dit:C3V38_04755

27. ATP:S5-methyl-5-thio-D-ribose 1-phosphotransferase, EC 2.7.1.100
   5-Methylthio-D-ribose + ATP → ADP + H+ + methylthioribose-1-phosphate  (cytosol)
   Genes: agv:OJF2_44590

28. S-Methyl-5'-Thioadenosine:Phosphate S-Methyl-5-Thio-Alpha-D-Ribosyl-Transferase, EC 2.4.2.28
   methylthioribose-1-phosphate + Adenine → Phosphate + 5-Methylthioadenosine  (cytosol)
   Genes: stri:C7M71_018475 or thef:E1B22_09150 or tmr:Tmar_1098

29. Putrescine Aminopropyltransferase, EC 2.5.1.16
   S-Adenosylmethioninamine + Putrescine ⇌ 5-Methylthioadenosine + H+ + Spermidine  (cytosol)
   Genes: mav:MAV_3480 or tco:Theco_1036 or odi:ODI_R0484 or stri:C7M71_014350

30. S-Adenosylmethioninamine:Spermidine 3-Aminopropyltransferase, EC 2.5.1.16, 2.5.1.22
   Spermine + H+ + 5-Methylthioadenosine ⇌ Spermidine + S-Adenosylmethioninamine  (cytosol)
   Genes: mav:MAV_3480 or tco:Theco_1036 or odi:ODI_R0484 or stri:C7M71_014350

31. 5-Methylthio-5-deoxy-D-ribose-1-phosphate ketol-isomerase, EC 5.3.1.23
   methylthioribose-1-phosphate ⇌ methylthioribulose-1-phosphate  (cytosol)
   Genes: stri:C7M71_010485

32. L-Serine hydro-lyase (deaminating), EC 4.3.1.17
   L-Serine ⇌ Dehydroalanine + H2O  (cytosol)
   Genes: stri:C7M71_021105

Genes: stri:C7M71_003190, mav:MAV_3480, tco:Theco_1036, odi:ODI_R0484, stri:C7M71_014350, stri:C7M71_029450, gry:D7I44_01340, vbo:CKY39_26385, sls:SLINC_1326, pfla:Pflav_073950, stri:C7M71_003515, stri:C7M71_011295, stl:stu0293, stri:C7M71_010555, osp:Odosp_1429, glo:Glov_2248, ank:AnaeK_3948, stri:C7M71_026825, stri:C7M71_027185, stri:C7M71_019145, stri:C7M71_003915, stri:C7M71_028515, sle:sle_01170, stri:C7M71_011355, stri:C7M71_018475, thef:E1B22_09150, tmr:Tmar_1098, dit:C3V38_04755, stri:C7M71_027190, mgy:MGMSRv2__0393, stri:C7M71_027690, pof:GS400_07530, agv:OJF2_44590, stri:C7M71_012130, stri:C7M71_021105, stri:C7M71_022880, paut:Pdca_22760, stri:C7M71_013470, stri:C7M71_010485